# Thiamine metabolism - Alosa sapidissima (American shad)
KEGG pathway asad00730
Organism: Alosa sapidissima (American shad) (Eukaryotes > Animals > Fishes > other Teleostei)
Genes are placed on KEGG's reference pathway by orthology. The organism may not use every step.
Class: Metabolism > Metabolism of cofactors and vitamins

Reactions
Thiamin monophosphate => Thiamine. Thiamin monophosphate + H2O <=> Thiamine + Orthophosphate (R02135, EC 3.1.3.1, 3.1.3.2). Catalysed by alkaline phosphatase: alpi.2 (121677778), alpi.1 (121678465), alp3 (121683778), alpl (121707577); low molecular weight phosphotyrosine protein phosphatase: acp1 (121711636).
Thiamine => Thiamin diphosphate. ATP + Thiamine <=> AMP + Thiamin diphosphate (R00619, EC 2.7.6.2). Catalysed by thiamine pyrophosphokinase: tpk1 (121687977).
Thiamin diphosphate => Thiamin monophosphate. Thiamin diphosphate + H2O <=> Thiamin monophosphate + Orthophosphate (R00615, EC 3.6.1.15). Catalysed by nucleoside-triphosphatase: ntpcr (121685178).
Thiamin triphosphate => Thiamin diphosphate. Thiamin triphosphate + H2O <=> Thiamin diphosphate + Orthophosphate (R00618, EC 3.6.1.28). Catalysed by thiamine-triphosphatase: thtpa (121687895).
Thiamin diphosphate => Thiamin triphosphate. Thiamin diphosphate + ADP <=> Thiamin triphosphate + AMP (R11319, EC 2.7.4.3). Catalysed by adenylate kinase: ak4 (121678088), ak1 (121681025), ak7b (121693362), ak2 (121695956), ak8 (121715161), ak5l (121716105), ak5 (121721022).
[Enzyme]-cysteine + L-Cysteine => [Enzyme]-S-sulfanylcysteine. [Enzyme]-cysteine + L-Cysteine <=> [Enzyme]-S-sulfanylcysteine + L-Alanine (R07460, EC 2.8.1.7). Catalysed by cysteine desulfurase: nfs1 (121706964).
